Organism: Pacificimonas flava. Proteins placed by automatic annotation (unreviewed entries).

Sub-pathway: isopentenyl diphosphate from 1-deoxy-D-xylulose 5-phosphate
Step 1 of 6: 1-deoxy-D-xylulose-5-phosphate reductoisomerase (EC 1.1.1.267). Genes: dxr (C725_0494, M2TDH8), dxr (B5C34_12075, A0A219B7N9)
  2-C-methyl-D-erythritol 4-phosphate + NADP(+) = 1-deoxy-D-xylulose 5-phosphate + NADPH + H(+) [RHEA:13717]
Step 3 of 6: 4-(cytidine 5'-diphospho)-2-C-methyl-D-erythritol kinase (EC 2.7.1.148). Genes: ispE (C725_1990, M2U3R0), ispE (B5C34_13815, A0A219B9H9)
  4-CDP-2-C-methyl-D-erythritol + ATP = 4-CDP-2-C-methyl-D-erythritol 2-phosphate + ADP + H(+) [RHEA:18437]
Step 4 of 6: 2-C-methyl-D-erythritol 2,4-cyclodiphosphate synthase (EC 4.6.1.12); 2-C-methyl-D-erythritol 4-phosphate cytidylyltransferase (EC 2.7.7.60). Genes: ispDF (C725_0071, M2TQS0), ispDF (B5C34_10965, A0A219B6E2)
  4-CDP-2-C-methyl-D-erythritol 2-phosphate = 2-C-methyl-D-erythritol 2,4-cyclic diphosphate + CMP [RHEA:23864]
  2-C-methyl-D-erythritol 4-phosphate + CTP + H(+) = 4-CDP-2-C-methyl-D-erythritol + diphosphate [RHEA:13429]
Step 5 of 6: (E)-4-hydroxy-3-methylbut-2-enyl-diphosphate synthase (flavodoxin) (EC 1.17.7.3). Genes: ispG (C725_2443, M2U2F1), ispG (B5C34_10370, A0A219B6L3)
  (2E)-4-hydroxy-3-methylbut-2-enyl diphosphate + oxidized [flavodoxin] + H2O + 2 H(+) = 2-C-methyl-D-erythritol 2,4-cyclic diphosphate + reduced [flavodoxin] [RHEA:43604]
Step 6 of 6: 4-hydroxy-3-methylbut-2-enyl diphosphate reductase (EC 1.17.7.4). Genes: ispH (C725_1139, M2U5G2), ispH (B5C34_02500, A0A219B2T0)
  isopentenyl diphosphate + 2 oxidized [2Fe-2S]-[ferredoxin] + H2O = (2E)-4-hydroxy-3-methylbut-2-enyl diphosphate + 2 reduced [2Fe-2S]-[ferredoxin] + 2 H(+) [RHEA:24488]
  dimethylallyl diphosphate + 2 oxidized [2Fe-2S]-[ferredoxin] + H2O = (2E)-4-hydroxy-3-methylbut-2-enyl diphosphate + 2 reduced [2Fe-2S]-[ferredoxin] + 2 H(+) [RHEA:24825]

Pathway: isopentenyl diphosphate biosynthesis via DXP pathway (isoprenoid biosynthesis) in Pacificimonas flava.
